Triacylglycerol biosynthesis in Gelatoporia subvermispora B

Class: Glycerolipid metabolism. Proteins placed by automatic annotation (unreviewed entries).

Member: diacylglycerol O-acyltransferase (EC 2.3.1.20). Genes: CERSUDRAFT_112788 (M2R3J5)
  an acyl-CoA + a 1,2-diacyl-sn-glycerol = a triacyl-sn-glycerol + CoA [RHEA:10868]
Member: diacylglycerol O-acyltransferase (EC 2.3.1.20); long-chain-alcohol O-fatty-acyltransferase (EC 2.3.1.75). Genes: CERSUDRAFT_112447 (M2RJS2)
  an acyl-CoA + a 1,2-diacyl-sn-glycerol = a triacyl-sn-glycerol + CoA [RHEA:10868]
  a long chain fatty alcohol + a fatty acyl-CoA = a long-chain alcohol wax ester + CoA [RHEA:38443]
